Organism: Corynebacterium sphenisci DSM 44792. Proteins placed by automatic annotation (unreviewed entries).

Sub-pathway: UMP from uracil
Step 1 of 1: uracil phosphoribosyltransferase (EC 2.4.2.9). Genes: upp (CSPHI_02420, A0A1L7CW94)
  UMP + diphosphate = 5-phospho-alpha-D-ribose 1-diphosphate + uracil [RHEA:13017]

Pathway: UMP biosynthesis via salvage pathway (pyrimidine metabolism) in Corynebacterium sphenisci DSM 44792.
